A KEGG organism pathway
Organism: Pseudomonas defluvii (Prokaryotes > Bacteria > other Gammaproteobacteria > Pseudomonas)
Genes are placed on KEGG's reference pathway by orthology. The organism may not use every step.
Only part of this genome's gene assignments is listed here.

Reaction sequence 1:
1) beta-D-Glucose 6-phosphate => D-Glucono-1,5-lactone 6-phosphate. beta-D-Glucose 6-phosphate + NADP+ <=> D-Glucono-1,5-lactone 6-phosphate + NADPH + H+ (R02736, EC 1.1.1.363, 1.1.1.49). Catalysed by glucose-6-phosphate 1-dehydrogenase: zwf (QEP73_04720), zwf (QEP73_10090), zwf (QEP73_18610). Alternatively: beta-D-Glucose 6-phosphate + NAD+ <=> D-Glucono-1,5-lactone 6-phosphate + NADH + H+ (R10907, EC 1.1.1.363). Catalysed by glucose-6-phosphate 1-dehydrogenase: zwf.
2) D-Glucono-1,5-lactone 6-phosphate => 6-Phospho-D-gluconate. D-Glucono-1,5-lactone 6-phosphate + H2O <=> 6-Phospho-D-gluconate (R02035, EC 3.1.1.31). Catalysed by 6-phosphogluconolactonase: pgl (QEP73_10095).
3) 6-Phospho-D-gluconate => D-Ribulose 5-phosphate. 6-Phospho-D-gluconate + NADP+ <=> D-Ribulose 5-phosphate + CO2 + NADPH + H+ (R01528, EC 1.1.1.44). Catalysed by 6-phosphogluconate dehydrogenase: gnd (QEP73_18615). Alternatively: 6-Phospho-D-gluconate + NAD+ <=> D-Ribulose 5-phosphate + CO2 + NADH + H+ (R10221, EC 1.1.1.343). Catalysed by 6-phosphogluconate dehydrogenase: gnd.
4) D-Ribulose 5-phosphate <=> D-Xylulose 5-phosphate (R01529, EC 5.1.3.1). Catalysed by ribulose-phosphate 3-epimerase: rpe (QEP73_02720).
5) From the product of step 3: D-Ribulose 5-phosphate <=> D-Ribose 5-phosphate. D-Ribose 5-phosphate <=> D-Ribulose 5-phosphate (R01056, EC 5.3.1.6). Catalysed by ribose 5-phosphate isomerase A: rpiA (QEP73_06485).
6) D-Ribose 5-phosphate + D-Xylulose 5-phosphate <=> Sedoheptulose 7-phosphate + D-Glyceraldehyde 3-phosphate. Sedoheptulose 7-phosphate + D-Glyceraldehyde 3-phosphate <=> D-Ribose 5-phosphate + D-Xylulose 5-phosphate (R01641, EC 2.2.1.1). Catalysed by transketolase: tkt (QEP73_07410).
7) Sedoheptulose 7-phosphate + D-Glyceraldehyde 3-phosphate <=> D-Erythrose 4-phosphate + D-Fructose 6-phosphate (R08575, EC 2.2.1.2). Catalysed by transaldolase: tal (QEP73_21015).
8) D-Erythrose 4-phosphate + D-Xylulose 5-phosphate <=> D-Fructose 6-phosphate + D-Glyceraldehyde 3-phosphate. D-Fructose 6-phosphate + D-Glyceraldehyde 3-phosphate <=> D-Erythrose 4-phosphate + D-Xylulose 5-phosphate (R01067, EC 2.2.1.1). Catalysed by transketolase: tkt.
9) D-Fructose 6-phosphate <=> alpha-D-Glucose 6-phosphate. alpha-D-Glucose 6-phosphate <=> D-Fructose 6-phosphate (R13199, EC 5.3.1.9). Catalysed by glucose-6-phosphate isomerase: pgi (QEP73_01345).
10) alpha-D-Glucose 6-phosphate <=> beta-D-Glucose 6-phosphate (R02739, EC 5.3.1.9). Catalysed by glucose-6-phosphate isomerase: pgi.

Further reactions:
D-Fructose 1,6-bisphosphate <=> D-Glyceraldehyde 3-phosphate. D-Fructose 1,6-bisphosphate <=> Glycerone phosphate + D-Glyceraldehyde 3-phosphate (R01068, EC 4.1.2.13). Catalysed by fructose-bisphosphate aldolase, class II: fba (QEP73_07435).
6-Phospho-D-gluconate => 2-Dehydro-3-deoxy-6-phospho-D-gluconate. 6-Phospho-D-gluconate <=> 2-Dehydro-3-deoxy-6-phospho-D-gluconate + H2O (R02036, EC 4.2.1.12). Catalysed by phosphogluconate dehydratase: edd (QEP73_10035).
alpha-D-Glucose 6-phosphate <=> beta-D-Fructose 6-phosphate (R02740, EC 5.3.1.9). Catalysed by glucose-6-phosphate isomerase: pgi.
D-Gluconic acid => 6-Phospho-D-gluconate. ATP + D-Gluconic acid <=> ADP + 6-Phospho-D-gluconate (R01737, EC 2.7.1.12). Catalysed by gluconokinase: QEP73_16785.
D-Glycerate => 2-Phospho-D-glycerate. D-Glycerate + ATP <=> 2-Phospho-D-glycerate + ADP (R08572, EC 2.7.1.165). Catalysed by glycerate 2-kinase: QEP73_12525.
D-Ribose <=> D-Ribose 5-phosphate. ATP + D-Ribose <=> ADP + D-Ribose 5-phosphate (R01051, EC 2.7.1.15). Catalysed by ribokinase: rbsK (QEP73_14130).
alpha-D-Ribose 1-phosphate <=> D-Ribose 5-phosphate (R01057, EC 5.4.2.2). Catalysed by phosphoglucomutase: pgm (QEP73_18280).
Deoxyribose <=> 2-Deoxy-D-ribose 5-phosphate. 2-Deoxy-D-ribose 5-phosphate + ADP <=> Deoxyribose + ATP (R02750, EC 2.7.1.15). Catalysed by ribokinase: rbsK.
D-Ribose 1,5-bisphosphate => 5-Phospho-alpha-D-ribose 1-diphosphate. D-Ribose 1,5-bisphosphate + ATP <=> 5-Phospho-alpha-D-ribose 1-diphosphate + ADP (R06836, EC 2.7.4.23). Catalysed by ribose 1,5-bisphosphokinase: phnN (QEP73_11830).

This pathway is Pentose phosphate pathway - Pseudomonas defluvii.
KEGG pathway pdeu00030
Class: Metabolism > Carbohydrate metabolism

Modules complete in this genome:
Pentose phosphate pathway (Pentose phosphate cycle) (M00004)
Pentose phosphate pathway, oxidative phase, glucose-6P => ribulose-5P (M00006)
Pentose phosphate pathway, non-oxidative phase, fructose-6P => ribose-5P (M00007)
Entner-Doudoroff pathway, glucose-6P => glyceraldehyde-3P + pyruvate (M00008)
